# Pyruvate metabolism - Citrobacter telavivensis
KEGG pathway ctel00620
Organism: Citrobacter telavivensis (Prokaryotes > Bacteria > Enterobacteria > Citrobacter)
Derived from the reference map by orthology, which does not show that the pathway is active here.
Class: Metabolism > Carbohydrate metabolism

## Pyruvate oxidation, pyruvate => acetyl-CoA (module M00307, complete in this genome)
Step 1: Pyruvate + Thiamin diphosphate => 2-(alpha-Hydroxyethyl)thiamine diphosphate. Pyruvate + Thiamin diphosphate <=> 2-(alpha-Hydroxyethyl)thiamine diphosphate + CO2 (R00014, EC 1.2.4.1). Catalysed by pyruvate dehydrogenase E1 component: aceE (GBC03_25260).
Step 2: 2-(alpha-Hydroxyethyl)thiamine diphosphate + Enzyme N6-(lipoyl)lysine <=> [Dihydrolipoyllysine-residue acetyltransferase] S-acetyldihydrolipoyllysine + Thiamin diphosphate (R03270, EC 1.2.4.1). Catalysed by pyruvate dehydrogenase E1 component: aceE.
Step 3: [Dihydrolipoyllysine-residue acetyltransferase] S-acetyldihydrolipoyllysine <=> Acetyl-CoA + Enzyme N6-(dihydrolipoyl)lysine. Acetyl-CoA + Enzyme N6-(dihydrolipoyl)lysine <=> CoA + [Dihydrolipoyllysine-residue acetyltransferase] S-acetyldihydrolipoyllysine (R02569, EC 2.3.1.12). Catalysed by pyruvate dehydrogenase E2 component (dihydrolipoyllysine-residue acetyltransferase): aceF (GBC03_25255).
  Alternative to steps 1-3: Pyruvate => Acetyl-CoA. Pyruvate + CoA + NAD+ <=> Acetyl-CoA + CO2 + NADH + H+ (R00209, EC 1.2.1.104). Catalysed by pyruvate dehydrogenase E1 component: aceE; dihydrolipoyl dehydrogenase: lpdA (GBC03_25250); pyruvate dehydrogenase E2 component (dihydrolipoyllysine-residue acetyltransferase): aceF. Alternatively: 2 Reduced ferredoxin + Acetyl-CoA + CO2 + 2 H+ <=> 2 Oxidized ferredoxin + Pyruvate + CoA (R01196, EC 1.2.7.1). Catalysed by pyruvate-ferredoxin/flavodoxin oxidoreductase: nifJ (GBC03_16805). Alternatively: Pyruvate + CoA + Oxidized flavodoxin <=> Acetyl-CoA + CO2 + Reduced flavodoxin (R10866, EC 1.2.8.1). Catalysed by pyruvate-ferredoxin/flavodoxin oxidoreductase: nifJ.
Step 4: Enzyme N6-(dihydrolipoyl)lysine <=> Enzyme N6-(lipoyl)lysine. Enzyme N6-(dihydrolipoyl)lysine + NAD+ <=> Enzyme N6-(lipoyl)lysine + NADH + H+ (R07618, EC 1.8.1.4). Catalysed by dihydrolipoyl dehydrogenase: lpdA.

## Phosphate acetyltransferase-acetate kinase pathway, acetyl-CoA => acetate (module M00579, complete in this genome)
Step 1: Acetyl-CoA <=> Acetyl phosphate. Acetyl-CoA + Orthophosphate <=> CoA + Acetyl phosphate (R00230, EC 2.3.1.8). Catalysed by phosphotransacetylase: pta (GBC03_11715); phosphate acetyltransferase: GBC03_12865.
Step 2: Acetyl phosphate <=> Acetate. ATP + Acetate <=> ADP + Acetyl phosphate (R00315, EC 2.7.2.1). Catalysed by acetate kinase: GBC03_12870.

## CAM (Crassulacean acid metabolism), dark (module M00168, complete in this genome)
Step 1: Phosphoenolpyruvate + CO2 => Oxaloacetate. Orthophosphate + Oxaloacetate <=> H2O + Phosphoenolpyruvate + CO2 (R00345, EC 4.1.1.31). Catalysed by phosphoenolpyruvate carboxylase: GBC03_05950.
Step 2: Oxaloacetate <=> (S)-Malate. (S)-Malate + NAD+ <=> Oxaloacetate + NADH + H+ (R00342, EC 1.1.1.37). Catalysed by malate dehydrogenase: mdh (GBC03_28375).

## Further reactions
  (S)-Malate <=> Pyruvate + CO2. (S)-Malate + NADP+ <=> Pyruvate + CO2 + NADPH + H+ (R00216, EC 1.1.1.40). Catalysed by malate dehydrogenase (oxaloacetate-decarboxylating)(NADP+): GBC03_11690.
  Pyruvate <=> Phosphoenolpyruvate. ATP + Pyruvate + H2O <=> AMP + Phosphoenolpyruvate + Orthophosphate (R00199, EC 2.7.9.2). Catalysed by pyruvate, water dikinase: ppsA (GBC03_18570).
  Phosphoenolpyruvate => Pyruvate. ATP + Pyruvate <=> ADP + Phosphoenolpyruvate (R00200, EC 2.7.1.40). Catalysed by pyruvate kinase: pyk (GBC03_15485), pykF (GBC03_18410).
  Acetyl phosphate => Acetate. Acetyl phosphate + H2O <=> Acetate + Orthophosphate (R00317, EC 3.6.1.7). Catalysed by acylphosphatase: GBC03_20690.
  Acetyl-CoA + Formate <=> Pyruvate. Acetyl-CoA + Formate <=> CoA + Pyruvate (R00212, EC 2.3.1.54). Catalysed by formate C-acetyltransferase: pflB (GBC03_20985), tdcE (GBC03_27715).
  Acetate <=> Acetyl adenylate. ATP + Acetate <=> Diphosphate + Acetyl adenylate (R00316, EC 6.2.1.1). Catalysed by acetyl-CoA synthetase: acs (GBC03_06720).
  Acetyl adenylate <=> Acetyl-CoA. Acetyl adenylate + CoA <=> AMP + Acetyl-CoA (R00236, EC 6.2.1.1). Catalysed by acetyl-CoA synthetase: acs.
  Acetyl-CoA => Acetoacetyl-CoA. 2 Acetyl-CoA <=> CoA + Acetoacetyl-CoA (R00238, EC 2.3.1.9). Catalysed by acetyl-CoA C-acetyltransferase: GBC03_02750, GBC03_09370, GBC03_13195.
  Acetyl-CoA => (S)-Malate. (S)-Malate + CoA <=> Acetyl-CoA + H2O + Glyoxylate (R00472, EC 2.3.3.9). Catalysed by malate synthase: aceB (GBC03_06295).
  (S)-Malate <=> Pyruvate. (S)-Malate + NAD+ <=> Pyruvate + CO2 + NADH + H+ (R00214, EC 1.1.1.38). Catalysed by malate dehydrogenase (oxaloacetate-decarboxylating): maeA (GBC03_17380).
  Pyruvate => Acetate. Pyruvate + Ubiquinone + H2O <=> Acetate + Ubiquinol + CO2 (R03145, EC 1.2.5.1). Catalysed by pyruvate dehydrogenase (quinone): poxB (GBC03_21200).
  Acetyl-CoA => Malonyl-CoA. ATP + Acetyl-CoA + HCO3- <=> ADP + Orthophosphate + Malonyl-CoA (R00742, EC 6.4.1.2). Catalysed by acetyl-CoA carboxylase, biotin carboxylase subunit: accC (GBC03_28495); acetyl-CoA carboxylase carboxyl transferase subunit alpha: accA (GBC03_24900); acetyl-CoA carboxylase carboxyl transferase subunit beta: accD (GBC03_12735); acetyl-CoA carboxylase biotin carboxyl carrier protein: accB (GBC03_28490).
  Acetyl-CoA => alpha-Isopropylmalate. alpha-Isopropylmalate + CoA <=> Acetyl-CoA + 3-Methyl-2-oxobutanoic acid + H2O (R01213, EC 2.3.3.13). Catalysed by 2-isopropylmalate synthase: leuA (GBC03_25465).
  Pyruvate <=> (R)-Lactate. (R)-Lactate + Quinone <=> Pyruvate + Hydroquinone (R11591, EC 1.1.5.12). Catalysed by D-lactate dehydrogenase (quinone): GBC03_13700.
  (R)-Lactate <=> Pyruvate. (R)-Lactate + NAD+ <=> Pyruvate + NADH + H+ (R00704, EC 1.1.1.28). Catalysed by D-lactate dehydrogenase (quinone): GBC03_13700; D-lactate dehydrogenase: GBC03_16825.
  Oxaloacetate <=> Phosphoenolpyruvate. ATP + Oxaloacetate <=> ADP + Phosphoenolpyruvate + CO2 (R00341, EC 4.1.1.49). Catalysed by phosphoenolpyruvate carboxykinase (ATP): pckA (GBC03_02640).
  Phosphoenolpyruvate => Pyruvate. Nucleoside triphosphate + Pyruvate <=> NDP + Phosphoenolpyruvate (R02320, EC 2.7.1.40). Catalysed by pyruvate kinase: pyk, pykF.
  Oxaloacetate => Pyruvate. Oxaloacetate + 2 Sodium cation <=> Pyruvate + CO2 + 2 Sodium cation (R12212, EC 7.2.4.2). Catalysed by carboxybiotin decarboxylase: madB (GBC03_24685).
  (S)-Malate <=> Fumarate. (S)-Malate <=> Fumarate + H2O (R01082, EC 4.2.1.2). Catalysed by fumarate hydratase D: fumD (GBC03_18365); fumarate hydratase, class I: GBC03_06940, GBC03_17990, GBC03_22010; fumarate hydratase, class II: fumC (GBC03_17985); fumarate hydratase E: GBC03_26010.
  Fumarate => Succinate. Quinone + Succinate <=> Hydroquinone + Fumarate (R02164, EC 1.3.5.1). Catalysed by succinate dehydrogenase flavoprotein subunit: frdA (GBC03_07255); succinate dehydrogenase iron-sulfur subunit: GBC03_07250; succinate dehydrogenase subunit C: frdC (GBC03_07245); succinate dehydrogenase subunit D: frdD (GBC03_07240).
  (S)-Malate <=> Oxaloacetate. (S)-Malate + FAD <=> Oxaloacetate + FADH2 (R01257, EC 1.1.5.4). Catalysed by malate dehydrogenase (quinone): mqo (GBC03_13275).
  (S)-Lactate => Pyruvate. (S)-Lactate + 2 Ferricytochrome c <=> Pyruvate + 2 Ferrocytochrome c + 2 H+ (R00196, EC 1.1.2.3). Catalysed by L-lactate dehydrogenase (cytochrome): lldD (GBC03_03660).
  Ethanol <=> Acetaldehyde. Ethanol + NADP+ <=> Acetaldehyde + NADPH + H+ (R00746, EC 1.1.1.2). Catalysed by alcohol/geraniol dehydrogenase (NADP+): GBC03_07900; alcohol dehydrogenase (NADP+): GBC03_24355.
  Acetaldehyde <=> Acetyl-CoA. Acetaldehyde + CoA + NAD+ <=> Acetyl-CoA + NADH + H+ (R00228, EC 1.2.1.10). Catalysed by acetaldehyde dehydrogenase / alcohol dehydrogenase: adhE (GBC03_16290).
  Acetaldehyde <=> Acetate. Acetaldehyde + NADP+ + H2O <=> Acetate + NADPH + H+ (R00711, EC 1.2.1.-). Catalysed by aldehyde dehydrogenase: GBC03_03590.
  Ethanol <=> Acetaldehyde. Ethanol + NAD+ <=> Acetaldehyde + NADH + H+ (R00754, EC 1.1.1.1). Catalysed by alcohol dehydrogenase: fucO (GBC03_05415); S-(hydroxymethyl)glutathione dehydrogenase / alcohol dehydrogenase: GBC03_16930; alcohol dehydrogenase: eutG (GBC03_11740); acetaldehyde dehydrogenase / alcohol dehydrogenase: adhE; alcohol dehydrogenase, propanol-preferring: adhP (GBC03_20340); alcohol dehydrogenase: yiaY (GBC03_03595).
  (R)-S-Lactoylglutathione => (R)-Lactate. (R)-S-Lactoylglutathione + H2O <=> Glutathione + (R)-Lactate (R01736, EC 3.1.2.6). Catalysed by hydroxyacylglutathione hydrolase: GBC03_20870, gloB (GBC03_24760).
  (R)-Lactaldehyde <=> Methylglyoxal. (R)-Lactaldehyde + NAD+ <=> Methylglyoxal + NADH + H+ (R02527, EC 1.1.1.79). Catalysed by glyoxylate/hydroxypyruvate reductase: ghrA (GBC03_20045).
  Methylglyoxal => Pyruvate. Methylglyoxal + NAD+ + H2O <=> Pyruvate + NADH + H+ (R00203, EC 1.2.1.22). Catalysed by lactaldehyde dehydrogenase / glycolaldehyde dehydrogenase: aldA (GBC03_16900).
  (S)-Lactaldehyde => (S)-Lactate. (S)-Lactaldehyde + NAD+ + H2O <=> (S)-Lactate + NADH + H+ (R01446, EC 1.2.1.22). Catalysed by lactaldehyde dehydrogenase / glycolaldehyde dehydrogenase: aldA.
  (R)-S-Lactoylglutathione <=> Methylglyoxal. (R)-S-Lactoylglutathione <=> Glutathione + Methylglyoxal (R02530, EC 4.4.1.5). Catalysed by lactoylglutathione lyase: GBC03_15385, GBC03_16680, gloA (GBC03_18165).

## Other genes on the map
  ghrB (GBC03_03450): glyoxylate/hydroxypyruvate reductase GhrB [K00090; EC 1.1.1.79, 1.1.1.81, 1.1.1.215]

## Modules complete in this genome
  Phosphate acetyltransferase-acetate kinase pathway, acetyl-CoA => acetate (M00579)
  CAM (Crassulacean acid metabolism), dark (M00168)
  Pyruvate oxidation, pyruvate => acetyl-CoA (M00307)
